Organism: Legionella nautarum. Proteins placed by automatic annotation (unreviewed entries).

Sub-pathway: N-formimidoyl-L-glutamate from L-histidine
Step 1 of 3: histidine ammonia-lyase (EC 4.3.1.3). Genes: hutH (Lnau_1238, A0A0W0WVB7)
  L-histidine = trans-urocanate + NH4(+) [RHEA:21232]
Step 2 of 3: urocanate hydratase (EC 4.2.1.49). Genes: hutU (Lnau_1237, A0A0W0WVA9)
  4-imidazolone-5-propanoate = trans-urocanate + H2O [RHEA:13101]
Step 3 of 3: imidazolonepropionase (EC 3.5.2.7). Genes: hutI (Lnau_0671, A0A0W0WTN3)
  4-imidazolone-5-propanoate + H2O = N-formimidoyl-L-glutamate [RHEA:23660]

Pathway: L-histidine degradation into L-glutamate (amino-acid degradation) in Legionella nautarum.
